MapMan bin: Cytoskeleton organisation > microtubular network > microtubule Tubulin heterodimer formation > gamma-Tubulin Ring Complex (gamma-TuRC) > gamma tubulin component TUG1
Species: Oryza sativa ssp. japonica
Database: MapMan bin assignment (PLAZA 5.0)
Identifier: 20.1.2.1.1
Parent bin: Cytoskeleton organisation > microtubular network > microtubule Tubulin heterodimer formation > gamma-Tubulin Ring Complex (gamma-TuRC)

Genes assigned to this bin (1):
- LOC4337861 (tubulin gamma-2 chain-like)
